Pathway: hydrochlorothiazide pharmacodynamics pathway
Species: Chlorocebus sabaeus
Database: Rat Genome Database Pathway Ontology annotations
Description: The pathway of hydrochlorothiazide-target interaction and of the biochemical or physiological responses to drug. The drug reduces sodium reabsorption in the distal convoluted tubule of kidney nephron. Genetic variations can cause differences in the response of the organism to the drug.
Identifier: PW:0002005
Parent terms: is a hydrochlorothiazide drug pathway
Evidence codes: ISO sequence orthology

Genes annotated directly: ISO from SMPDB (34):
- AQP1 (aquaporin 1 (Colton blood group))
- AQP2 (aquaporin 2)
- AQP3 (aquaporin 3 (Gill blood group))
- ATP1A1 (ATPase Na+/K+ transporting subunit alpha 1)
- ATP1A2 (ATPase Na+/K+ transporting subunit alpha 2)
- ATP1A3 (ATPase Na+/K+ transporting subunit alpha 3)
- ATP1A4 (ATPase Na+/K+ transporting subunit alpha 4)
- ATP1B1 (ATPase Na+/K+ transporting subunit beta 1)
- ATP1B2 (ATPase Na+/K+ transporting subunit beta 2)
- ATP1B3 (ATPase Na+/K+ transporting subunit beta 3)
- ATP1B4 (ATPase Na+/K+ transporting family member beta 4)
- CLCNKA (chloride voltage-gated channel Ka)
- FXYD2 (FXYD domain containing ion transport regulator 2)
- NR3C2 (nuclear receptor subfamily 3 group C member 2)
- SCNN1A (sodium channel epithelial 1 subunit alpha)
- SCNN1B (sodium channel epithelial 1 subunit beta)
- SCNN1D (sodium channel epithelial 1 subunit delta)
- SCNN1G (sodium channel epithelial 1 subunit gamma)
- SLC12A1 (solute carrier family 12 member 1)
- SLC12A3 (solute carrier family 12 member 3)
- SLC12A6 (solute carrier family 12 member 6)
- SLC14A2 (solute carrier family 14 member 2)
- SLC1A1 (solute carrier family 1 member 1)
- SLC22A2 (solute carrier family 22 member 2)
- SLC22A6 (solute carrier family 22 member 6)
- SLC38A4 (solute carrier family 38 member 4)
- SLC3A1 (solute carrier family 3 member 1)
- SLC3A2 (solute carrier family 3 member 2)
- SLC6A20 (solute carrier family 6 member 20)
- SLC7A5 (solute carrier family 7 member 5)
- SLC7A6 (solute carrier family 7 member 6)
- SLC7A7 (solute carrier family 7 member 7)
- SLC7A8 (solute carrier family 7 member 8)
- SLC7A9 (solute carrier family 7 member 9)
